Pathway: Glycosphingolipid biosynthesis - ganglio series - Polistes fuscatus (common paper wasp)
KEGG pathway pfuc00604
Organism: Polistes fuscatus (common paper wasp) (Eukaryotes > Animals > Insects > Hymenoptera)
Projected from a reference pathway through KEGG orthologs, so not all of it need apply to this organism.
Class: Metabolism > Glycan biosynthesis and metabolism

[Reactions]
  GM1 => GM2. GM1 + H2O <=> GM2 + D-Galactose (R06010, EC 3.2.1.23). Catalysed by beta-galactosidase: 122524820.
  GM2 => GM3. GM2 + H2O <=> GM3 + N-Acetyl-D-galactosamine (R06004, EC 3.2.1.52). Catalysed by hexosaminidase: 122514503, Hexo1 (122526145).

[Other genes on the map]
  122518357: acetyl-coenzyme [K03372; EC 2.3.1.-]
